# Ubiquitin mediated proteolysis - Perognathus longimembris pacificus (Pacific pocket mouse)
KEGG pathway plop04120
Organism: Perognathus longimembris pacificus (Pacific pocket mouse) (Eukaryotes > Animals > Mammals > Rodents)
Projected from a reference pathway through KEGG orthologs, so not all of it need apply to this organism.
Class: Genetic Information Processing > Folding, sorting and degradation

[Genes]
* Cdc34 (125348547): ubiquitin-conjugating enzyme E2 R1 [K02207; EC 2.3.2.23]
* Ube2r2 (125364191): ubiquitin-conjugating enzyme E2 R2 [K02207; EC 2.3.2.23]
* Uba52 (125348930): ubiquitin-60S ribosomal protein L40 [K02927]
* 125349948: ubiquitin-60S ribosomal protein L40 [K02927]
* 125352277: ubiquitin-60S ribosomal protein L40-like [K02927]
* 125343533: ubiquitin-40S ribosomal protein S27a-like [K02977]
* 125343623: ubiquitin-40S ribosomal protein S27a-like [K02977]
* Rps27a (125356440): ubiquitin-40S ribosomal protein S27a [K02977]
* Skp1 (125342178): S-phase kinase-associated protein 1 [K03094]
* 125343435: S-phase kinase-associated protein 1-like [K03094]
* 125344038: S-phase kinase-associated protein 1-like [K03094]
* 125348989: S-phase kinase-associated protein 1-like [K03094]
* 125350017: S-phase kinase-associated protein 1-like [K03094]
* 125351850: S-phase kinase-associated protein 1-like [K03094]
* 125352329: S-phase kinase-associated protein 1-like [K03094]
* 125360740: S-phase kinase-associated protein 1-like [K03094]
* 125362013: S-phase kinase-associated protein 1-like [K03094]
* Traf6 (125361532): TNF receptor-associated factor 6 [K03175; EC 2.3.2.27]
* Uba1 (125343455): ubiquitin-like modifier-activating enzyme 1 [K03178; EC 6.2.1.45]
* 125344559: LOW QUALITY PROTEIN: ubiquitin-like modifier-activating enzyme 1 [K03178; EC 6.2.1.45]
* 125344588: LOW QUALITY PROTEIN: ubiquitin-like modifier-activating enzyme 1 [K03178; EC 6.2.1.45]
* Cul1 (125347275): cullin-1 [K03347]
* Anapc1 (125356077): anaphase-promoting complex subunit 1 [K03348]
* Anapc2 (125351669): anaphase-promoting complex subunit 2 [K03349]
* Cdc27 (125366513): cell division cycle protein 27 homolog isoform X1 [K03350]
* Anapc4 (125364972): anaphase-promoting complex subunit 4 isoform X1 [K03351]
* Anapc5 (125349147): LOW QUALITY PROTEIN: anaphase-promoting complex subunit 5 [K03352]
* Cdc16 (125348082): cell division cycle protein 16 homolog isoform X1 [K03353]
* Anapc7 (125349128): anaphase-promoting complex subunit 7 isoform X1 [K03354]
* Cdc23 (125367839): cell division cycle protein 23 homolog [K03355]
* Anapc10 (125341718): anaphase-promoting complex subunit 10 [K03357]
* Anapc11 (125365246): anaphase-promoting complex subunit 11 [K03358]
* Cdc26 (125346823): anaphase-promoting complex subunit CDC26 [K03359]
* Fbxw11 (125341837): F-box/WD repeat-containing protein 11 isoform X1 [K03362]
* Btrc (125346141): F-box/WD repeat-containing protein 1A isoform X1 [K03362]
* Cdc20 (125355022): cell division cycle protein 20 homolog [K03363]
* Fzr1 (125348638): fizzy-related protein homolog isoform X1 [K03364]
* 125350718: E3 ubiquitin-protein ligase RBX1-like [K03868; EC 2.3.2.32]
* Rbx1 (125358037): E3 ubiquitin-protein ligase RBX1 [K03868; EC 2.3.2.32]
* Cul3 (125350248): cullin-3 isoform X1 [K03869]
* Cul2 (125366712): cullin-2 isoform X1 [K03870]
* Vhl (125358798): von Hippel-Lindau disease tumor suppressor isoform X1 [K03871]
* Eloc (125360783): elongin-C [K03872]
* Elob (125341025): elongin-B [K03873]
* 125344018: elongin-B-like [K03873]
* Skp2 (125367687): S-phase kinase-associated protein 2 isoform X1 [K03875]
* Map3k1 (125367414): mitogen-activated protein kinase kinase kinase 1 isoform X1 [K04416; EC 2.7.11.25]
* 125343711: E3 ubiquitin-protein ligase SIAH1-like [K04506; EC 2.3.2.27]
* Siah1 (125358494): E3 ubiquitin-protein ligase SIAH1 [K04506; EC 2.3.2.27]
* Ube2l3 (125349336): ubiquitin-conjugating enzyme E2 L3 [K04552; EC 2.3.2.23]
* Ube2l6 (125361858): ubiquitin/ISG15-conjugating enzyme E2 L6 [K04553; EC 2.3.2.23]
* Ube2j2 (125354454): ubiquitin-conjugating enzyme E2 J2 [K04554; EC 2.3.2.23]
* Ube2g2 (125351399): ubiquitin-conjugating enzyme E2 G2 [K04555; EC 2.3.2.23]
* Prkn (125357474): E3 ubiquitin-protein ligase parkin [K04556; EC 2.3.2.31]
* Ube2k (125364673): ubiquitin-conjugating enzyme E2 K isoform X1 [K04649; EC 2.3.2.23]
* Smurf2 (125365259): E3 ubiquitin-protein ligase SMURF2 [K04678; EC 2.3.2.26]
* Smurf1 (125367010): E3 ubiquitin-protein ligase SMURF1 isoform X1 [K04678; EC 2.3.2.26]
* Socs1 (125340643): suppressor of cytokine signaling 1 [K04694]
* Socs3 (125365407): suppressor of cytokine signaling 3 [K04696]
* Pias1 (125367919): E3 SUMO-protein ligase PIAS1 isoform X1 [K04706; EC 2.3.2.-]
* Cbl (125349649): E3 ubiquitin-protein ligase CBL [K04707; EC 2.3.2.27]
* Xiap (125343374): E3 ubiquitin-protein ligase XIAP [K04725; EC 2.3.2.27]
* Wwp2 (125358230): NEDD4-like E3 ubiquitin-protein ligase WWP2 [K05630; EC 2.3.2.26]
* Itch (125353391): E3 ubiquitin-protein ligase Itchy homolog isoform X1 [K05632; EC 2.3.2.26]
* 125343816: LOW QUALITY PROTEIN: NEDD4-like E3 ubiquitin-protein ligase WWP1 [K05633; EC 2.3.2.26]
* Wwp1 (125360678): NEDD4-like E3 ubiquitin-protein ligase WWP1 isoform X1 [K05633; EC 2.3.2.26]
* Mdm2 (125361439): E3 ubiquitin-protein ligase Mdm2 [K06643; EC 2.3.2.27]
* 125350307: ubiquitin-conjugating enzyme E2 C-like [K06688; EC 2.3.2.23]
* Ube2c (125353841): ubiquitin-conjugating enzyme E2 C [K06688; EC 2.3.2.23]
* Ube2d2 (125339849): ubiquitin-conjugating enzyme E2 D2 [K06689; EC 2.3.2.23]
* Ube2d3 (125341636): ubiquitin-conjugating enzyme E2 D3 [K06689; EC 2.3.2.23]
* 125343035: ubiquitin-conjugating enzyme E2 2-like [K06689; EC 2.3.2.23]
* 125343512: ubiquitin-conjugating enzyme E2 D4-like isoform X1 [K06689; EC 2.3.2.23]
* Ube2d1 (125346335): ubiquitin-conjugating enzyme E2 D1 [K06689; EC 2.3.2.23]
* Ube2d4 (125346606): ubiquitin-conjugating enzyme E2 D4 isoform X1 [K06689; EC 2.3.2.23]
* 125363014: ubiquitin-conjugating enzyme E2 D4-like [K06689; EC 2.3.2.23]
* 125365579: ubiquitin-conjugating enzyme E2 D3-like [K06689; EC 2.3.2.23]
* 125339522: rho-related BTB domain-containing protein 2 isoform X1 [K07868]
* Rhobtb1 (125346358): rho-related BTB domain-containing protein 1 [K07868]
* Mid1 (125343360): E3 ubiquitin-protein ligase Midline-1 isoform X1 [K08285; EC 2.3.2.27]
* Ubc (125349215): polyubiquitin-C [K08770]
* Ubb (125365765): polyubiquitin-B [K08770]
* Stub1 (125340600): E3 ubiquitin-protein ligase CHIP [K09561; EC 2.3.2.27]
* Pml (125338693): protein PML isoform X1 [K10054; EC 2.3.2.-]
* Fbxo2 (125354222): F-box only protein 2 isoform X1 [K10099]
* Ddb2 (125362234): DNA damage-binding protein 2 isoform X1 [K10140]
* Cop1 (125358996): E3 ubiquitin-protein ligase COP1 isoform X1 [K10143; EC 2.3.2.27]
* Rchy1 (125364589): RING finger and CHY zinc finger domain-containing protein 1 [K10144; EC 2.3.2.27]
* 125366183: LOW QUALITY PROTEIN: RING finger and CHY zinc finger domain-containing protein 1-like [K10144; EC 2.3.2.27]
* Fbxw7 (125341678): F-box/WD repeat-containing protein 7 isoform X1 [K10260]
* Fbxw8 (125349076): F-box/WD repeat-containing protein 8 [K10264]
* Fbxo4 (125367441): F-box only protein 4 isoform X1 [K10291]
* Klhl13 (125343554): kelch-like protein 13 isoform X1 [K10447]
* Klhl9 (125360465): kelch-like protein 9 [K10447]
* Keap1 (125348735): kelch-like ECH-associated protein 1 [K10456]
* 125361586: LOW QUALITY PROTEIN: DNA excision repair protein ERCC-8-like [K10570]
* Ercc8 (125367844): DNA excision repair protein ERCC-8 isoform X1 [K10570]
* 125343216: DET1 homolog [K10571]
* Det1 (125368482): DET1 homolog isoform X1 [K10571]
* Ube2a (125343596): ubiquitin-conjugating enzyme E2 A [K10573; EC 2.3.2.23]
* Ube2b (125342194): ubiquitin-conjugating enzyme E2 B [K10574; EC 2.3.2.23]
* Ube2g1 (125366158): ubiquitin-conjugating enzyme E2 G1 [K10575; EC 2.3.2.23]
* Ube2h (125347128): ubiquitin-conjugating enzyme E2 H [K10576; EC 2.3.2.23]
* Ube2i (125340870): SUMO-conjugating enzyme UBC9 [K10577]
* 125350897: SUMO-conjugating enzyme UBC9-like [K10577]
* Ube2j1 (125357136): ubiquitin-conjugating enzyme E2 J1 [K10578; EC 2.3.2.23]
* Ube2m (125368033): NEDD8-conjugating enzyme Ubc12 isoform X1 [K10579; EC 2.3.2.34]
* Ube2n (125360287): ubiquitin-conjugating enzyme E2 N [K10580; EC 2.3.2.23]
* Ube2o (125365220): (E3-independent) E2 ubiquitin-conjugating enzyme isoform X1 [K10581; EC 2.3.2.24]
* 125338963: ubiquitin-conjugating enzyme E2 Q2 [K10582; EC 2.3.2.23]
* Ube2q2 (125338964): ubiquitin-conjugating enzyme E2 Q2 [K10582; EC 2.3.2.23]
* Ube2q1 (125359073): ubiquitin-conjugating enzyme E2 Q1 [K10582; EC 2.3.2.23]
* Ube2ql1 (125367669): ubiquitin-conjugating enzyme E2Q-like protein 1 [K10582; EC 2.3.2.23]
* Ube2s (125368464): ubiquitin-conjugating enzyme E2 S isoform X1 [K10583; EC 2.3.2.23]
* Ube2u (125355697): ubiquitin-conjugating enzyme E2 U [K10584; EC 2.3.2.23]
* Ube2z (125365362): ubiquitin-conjugating enzyme E2 Z [K10585; EC 2.3.2.23]
* Birc6 (125356577): baculoviral IAP repeat-containing protein 6 isoform X1 [K10586; EC 2.3.2.23]
* Ube3a (125338583): ubiquitin-protein ligase E3A isoform X1 [K10587; EC 2.3.2.26]
* Ube3b (125349028): ubiquitin-protein ligase E3B [K10588; EC 2.3.2.26]
* Ube3c (125347356): ubiquitin-protein ligase E3C [K10589; EC 2.3.2.26]
* Trip12 (125350217): E3 ubiquitin-protein ligase TRIP12 isoform X1 [K10590; EC 2.3.2.26]
* Nedd4 (125340517): E3 ubiquitin-protein ligase NEDD4 isoform X1 [K10591; EC 2.3.2.26]
* Huwe1 (125343912): E3 ubiquitin-protein ligase HUWE1 isoform X1 [K10592; EC 2.3.2.26]
* Ubr5 (125360903): E3 ubiquitin-protein ligase UBR5 isoform X1 [K10593; EC 2.3.2.26]
* Herc1 (125340523): probable E3 ubiquitin-protein ligase HERC1 isoform X1 [K10594; EC 2.3.2.26]
* Herc2 (125338822): E3 ubiquitin-protein ligase HERC2 isoform X1 [K10595; EC 2.3.2.26]
* Ube4a (125349621): ubiquitin conjugation factor E4 A isoform X1 [K10596; EC 2.3.2.27]
* Ube4b (125354556): ubiquitin conjugation factor E4 B isoform X1 [K10597; EC 2.3.2.27]
* Ppil2 (125349328): RING-type E3 ubiquitin-protein ligase PPIL2 [K10598; EC 5.2.1.8]
* Prpf19 (125361891): pre-mRNA-processing factor 19 [K10599; EC 2.3.2.27]
* Ubox5 (125353319): RING finger protein 37 isoform X1 [K10600; EC 2.3.2.27]
* Syvn1 (125361443): E3 ubiquitin-protein ligase synoviolin isoform X1 [K10601; EC 2.3.2.27]
* Nhlrc1 (125353656): E3 ubiquitin-protein ligase NHLRC1 [K10602; EC 2.3.2.27]
* Aire (125351586): LOW QUALITY PROTEIN: autoimmune regulator [K10603]
* Mgrn1 (125340547): E3 ubiquitin-protein ligase MGRN1 isoform X1 [K10604; EC 2.3.2.27]
* Brca1 (125366407): breast cancer type 1 susceptibility protein [K10605; EC 2.3.2.27]
* Fancl (125356423): E3 ubiquitin-protein ligase FANCL [K10606; EC 2.3.2.27]
* Trim32 (125347373): E3 ubiquitin-protein ligase TRIM32 [K10607; EC 2.3.2.27]
* Trim37 (125366423): E3 ubiquitin-protein ligase TRIM37 isoform X1 [K10608; EC 2.3.2.27]
* Cul4b (125343335): cullin-4B isoform X1 [K10609]
* Cul4a (125348096): cullin-4A [K10609]
* Ddb1 (125362345): DNA damage-binding protein 1 isoform X1 [K10610]
* Rnf7 (125342615): RING-box protein 2 [K10611]
* Cul5 (125349552): cullin-5 [K10612]
* Cul7 (125352571): cullin-7 isoform X1 [K10613]
* Herc3 (125341715): probable E3 ubiquitin-protein ligase HERC3 isoform X1 [K10614; EC 2.3.2.26]
* Herc4 (125346378): probable E3 ubiquitin-protein ligase HERC4 isoform X1 [K10615; EC 2.3.2.26]
* Sae1 (125338568): SUMO-activating enzyme subunit 1 isoform X1 [K10684; EC 6.2.1.45]
* Uba2 (125338772): SUMO-activating enzyme subunit 2 [K10685; EC 6.2.1.45]
* 125345353: LOW QUALITY PROTEIN: SUMO-activating enzyme subunit 2-like [K10685; EC 6.2.1.45]
* Uba3 (125358739): NEDD8-activating enzyme E1 catalytic subunit isoform X1 [K10686; EC 6.2.1.64]
* Ube2f (125350147): NEDD8-conjugating enzyme UBE2F [K10687; EC 2.3.2.34]
* Ube2w (125360514): ubiquitin-conjugating enzyme E2 W [K10688; EC 2.3.2.23, 2.3.2.25]
* Uba7 (125342558): ubiquitin-like modifier-activating enzyme 7 [K10698; EC 6.2.1.45]
* Uba6 (125364396): ubiquitin-like modifier-activating enzyme 6 [K10699; EC 6.2.1.45]
* Anapc13 (125342307): anaphase-promoting complex subunit 13 [K12456]
* 125352270: anaphase-promoting complex subunit 13-like [K12456]
* Nedd4l (125364280): E3 ubiquitin-protein ligase NEDD4-like isoform X1 [K13305; EC 2.3.2.26]
* Birc2 (125349685): baculoviral IAP repeat-containing protein 2 isoform X1 [K16060]
* Birc7 (125353786): baculoviral IAP repeat-containing protein 7 [K16061]
* Pias2 (125364220): E3 SUMO-protein ligase PIAS2 isoform X1 [K16063; EC 2.3.2.-]
* Pias3 (125355508): E3 SUMO-protein ligase PIAS3 isoform X1 [K16064; EC 2.3.2.-]
* Pias4 (125348599): E3 SUMO-protein ligase PIAS4 [K16065; EC 2.3.2.27]
* Ube2e3 (125350500): ubiquitin-conjugating enzyme E2 E3 [K20217; EC 2.3.2.23]
* 125358655: ubiquitin-conjugating enzyme E2 E2 [K20217; EC 2.3.2.23]
* 125358658: ubiquitin-conjugating enzyme E2 E1 isoform X1 [K20217; EC 2.3.2.23]
* Cblb (125351651): E3 ubiquitin-protein ligase CBL-B isoform X1 [K22517; EC 2.3.2.27]
* Cblc (125338956): LOW QUALITY PROTEIN: E3 ubiquitin-protein ligase CBL-C [K22518; EC 2.3.2.27]
* Anapc15 (125361197): anaphase-promoting complex subunit 15 [K25228]
* Anapc16 (125346437): anaphase-promoting complex subunit 16 isoform X1 [K25229]
* 125367467: anaphase-promoting complex subunit 16-like [K25229]
